L-tryptophan biosynthesis in Bordetella genomosp. 2

Class: Amino-acid biosynthesis. Proteins placed by automatic annotation (unreviewed entries).

Sub-pathway: L-tryptophan from chorismate
Step 1 of 5: anthranilate synthase (EC 4.1.3.27). Genes: trpE (CAL24_01355, A0A261W9P3)
  chorismate + L-glutamine = anthranilate + pyruvate + L-glutamate + H(+) [RHEA:21732]
Step 2 of 5: anthranilate phosphoribosyltransferase (EC 2.4.2.18). Genes: trpD (CAL24_01345, A0A261W9B6)
  N-(5-phospho-beta-D-ribosyl)anthranilate + diphosphate = 5-phospho-alpha-D-ribose 1-diphosphate + anthranilate [RHEA:11768]
Step 3 of 5: phosphoribosylanthranilate isomerase (EC 5.3.1.24). Genes: trpF (CAL24_13870, A0A261VQ54)
  N-(5-phospho-beta-D-ribosyl)anthranilate = 1-(2-carboxyphenylamino)-1-deoxy-D-ribulose 5-phosphate [RHEA:21540]
Step 4 of 5: indole-3-glycerol-phosphate synthase (EC 4.1.1.48). Genes: trpC (CAL24_01340, A0A261W8F1)
  1-(2-carboxyphenylamino)-1-deoxy-D-ribulose 5-phosphate + H(+) = (1S,2R)-1-C-(indol-3-yl)glycerol 3-phosphate + CO2 + H2O [RHEA:23476]
Step 5 of 5: tryptophan synthase (EC 4.2.1.20). Genes: trpA (CAL24_05920, A0A261W0A7), trpB (CAL24_05915, A0A261W153)
  (1S,2R)-1-C-(indol-3-yl)glycerol 3-phosphate + L-serine = D-glyceraldehyde 3-phosphate + L-tryptophan + H2O [RHEA:10532]
